Coenzyme A biosynthesis in Chryseobacterium taeanense

Class: Cofactor biosynthesis. Proteins placed by automatic annotation (unreviewed entries).

Sub-pathway: CoA from (R)-pantothenate
Step 1 of 5: pantothenate kinase (EC 2.7.1.33). Genes: coaX (SAMN05421846_10874, A0A1G8KV70)
  (R)-pantothenate + ATP = (R)-4'-phosphopantothenate + ADP + H(+) [RHEA:16373]
Step 3 of 5: phosphopantothenoylcysteine decarboxylase (EC 4.1.1.36); phosphopantothenate--cysteine ligase (CTP) (EC 6.3.2.5). Genes: coaBC (SAMN05421846_106103, A0A1G8JK75)
  N-[(R)-4-phosphopantothenoyl]-L-cysteine + H(+) = (R)-4'-phosphopantetheine + CO2 [RHEA:16793]
  (R)-4'-phosphopantothenate + L-cysteine + CTP = N-[(R)-4-phosphopantothenoyl]-L-cysteine + CMP + diphosphate + H(+) [RHEA:19397]
Step 4 of 5: pantetheine-phosphate adenylyltransferase (EC 2.7.7.3). Genes: coaD (SAMN05421846_10451, A0A1G8HRI1)
  (R)-4'-phosphopantetheine + ATP + H(+) = 3'-dephospho-CoA + diphosphate [RHEA:19801]
Step 5 of 5: dephospho-CoA kinase (EC 2.7.1.24). Genes: coaE (SAMN05421846_101137, A0A1G8DDE8)
  3'-dephospho-CoA + ATP = ADP + CoA + H(+) [RHEA:18245]
